EMBL GEMs Bosea vaviloviae SD260: Glutamate metabolism
Organism: Bosea vaviloviae SD260
4 reactions and 6 genes.
The model file names no subsystems; reactions are grouped by the subsystem or pathway that their identifiers have in BiGG, VMH, KEGG or MetaCyc, so a group may be only a fragment of its pathway.

- ATP + L-Glutamate + Ammonium → ADP + L-Glutamine + H+ + Phosphate in the cytosol. Glutamine synthetase (EC 6.3.1.2), encoded by WP_054207853.1 or WP_054211981.1.
- L-Glutamine + H2O → L-Glutamate + Ammonium in the cytosol. Glutaminase (EC 6.3.5.5), encoded by WP_082365365.1.
- L-Glutamate + H2O + NAD+ → 2-Oxoglutarate + H+ + NADH + Ammonium in the cytosol. Glutamate dehydrogenase  NAD (EC 1.4.1.4), encoded by WP_054211856.1.
- 2-Oxoglutarate + L-Glutamine + H+ + NADPH → 2 L-Glutamate + NADP+ in the cytosol. Glutamate synthase (NADPH) (EC 1.4.1.13), encoded by WP_054210944.1 and WP_054210945.1.